Aliivibrio_sp__A10_bc56__testmultiplegenomes_RAST_fbamodel_SEED_model (TheMEMOLab/SalmonMicrobialGenomeAtlas_SMGA): Valine, leucine and isoleucine degradation
Organism: Aliivibrio sp.
4 reactions and 5 genes.
The model file names no subsystems; reactions are grouped by the subsystem or pathway that their identifiers have in BiGG, VMH, KEGG or MetaCyc, so a group may be only a fragment of its pathway.

reaction | equation | compartment | EC | gene rule | PMID
rxn02933_c0: (2S,3S)-3-hydroxy-2-methylbutanoyl-CoA:NAD+ oxidoreductase | NAD + 2-methyl-3-hydroxy-butyryl-CoA ⇌ NADH + H+ + 2-Methylacetoacetyl-CoA | cytosol_0 | 1.1.1.178, 1.1.1.35 | Aliivibrio_sp._A10_bc56__testmultiplegenomes.RAST.CDS.302 or Aliivibrio_sp._A10_bc56__testmultiplegenomes.RAST.CDS.1096 | -
rxn00676_c0: acetyl CoA propanoyl CoA 2 C acetyltransferase | Acetyl-CoA + Propionyl-CoA ⇌ CoA + 2-Methylacetoacetyl-CoA | cytosol_0 | 2.3.1.16, 2.3.1.9 | Aliivibrio_sp._A10_bc56__testmultiplegenomes.RAST.CDS.1095 or Aliivibrio_sp._A10_bc56__testmultiplegenomes.RAST.CDS.303 | -
rxn02949_c0: (S)-3-Hydroxyisobutyryl-CoA hydro-lyase | H2O + Methacrylyl-CoA ⇌ (S)-3-Hydroxyisobutyryl-CoA | cytosol_0 | 4.2.1.17 | Aliivibrio_sp._A10_bc56__testmultiplegenomes.RAST.CDS.302 or Aliivibrio_sp._A10_bc56__testmultiplegenomes.RAST.CDS.158 or Aliivibrio_sp._A10_bc56__testmultiplegenomes.RAST.CDS.1096 | -
rxn02934_c0: (2S,3S)-3-Hydroxy-2-methylbutanoyl-CoA hydro-liase | 2-methyl-3-hydroxy-butyryl-CoA ⇌ H2O + Tiglyl-CoA | cytosol_0 | 4.2.1.17 | Aliivibrio_sp._A10_bc56__testmultiplegenomes.RAST.CDS.1096 or Aliivibrio_sp._A10_bc56__testmultiplegenomes.RAST.CDS.302 or Aliivibrio_sp._A10_bc56__testmultiplegenomes.RAST.CDS.158 | -

Genes: Aliivibrio_sp._A10_bc56__testmultiplegenomes.RAST.CDS.302, Aliivibrio_sp._A10_bc56__testmultiplegenomes.RAST.CDS.1096, Aliivibrio_sp._A10_bc56__testmultiplegenomes.RAST.CDS.158, Aliivibrio_sp._A10_bc56__testmultiplegenomes.RAST.CDS.1095, Aliivibrio_sp._A10_bc56__testmultiplegenomes.RAST.CDS.303